EMBL GEMs Streptomyces qinglanensis CGMCC 4 6825: Citric Acid Cycle
Organism: Streptomyces qinglanensis CGMCC 4 6825
11 reactions and 19 genes.
The model file names no subsystems; reactions are grouped by the subsystem or pathway that their identifiers have in BiGG, VMH, KEGG or MetaCyc, so a group may be only a fragment of its pathway.

1. Oxoglutarate dehydrogenase (dihydrolipoamide S-succinyltransferase), EC 2.3.1.61
   Coenzyme A + S Succinyldihydrolipoamide => Succinyl-CoA + Dihydrolipoamide  (cytosol)
   Genes: WP_074998370.1 or WP_074999011.1

2. Succinyl-CoA synthetase (ADP-forming), EC 6.2.1.5
   ATP + Coenzyme A + Succinate <=> ADP + Phosphate + Succinyl-CoA  (cytosol)
   Genes: WP_075002133.1 and WP_075002134.1

3. Fumarate reductase
   Fumarate + Menaquinol 8 => Menaquinone 8 + Succinate  (cytosol)
   Genes: (WP_037706945.1 and WP_075001728.1 and WP_075002101.1 and WP_075002102.1) or (WP_037706945.1 and WP_075001729.1 and WP_075002101.1 and WP_075002102.1) or (WP_037706945.1 and WP_075002101.1 and WP_075002102.1 and WP_075002103.1)

4. Fumarate reductase, EC 1.3.99.1
   2-Demethylmenaquinol 8 + Fumarate => 2-Demethylmenaquinone 8 + Succinate  (cytosol)
   Genes: (WP_037706945.1 and WP_075001728.1 and WP_075002101.1 and WP_075002102.1) or (WP_037706945.1 and WP_075001729.1 and WP_075002101.1 and WP_075002102.1) or (WP_037706945.1 and WP_075002101.1 and WP_075002102.1 and WP_075002103.1)

5. Fumarase, EC 4.2.1.2
   Fumarate + H2O <=> L-Malate  (cytosol)
   Genes: WP_075001758.1 or WP_075001839.1

6. Malate dehydrogenase, EC 1.1.1.37
   L-Malate + Nicotinamide adenine dinucleotide <=> H+ + Nicotinamide adenine dinucleotide - reduced + Oxaloacetate  (cytosol)
   Genes: WP_075002123.1 or WP_079171883.1

7. Citrate synthase, EC 2.3.3.3
   Acetyl-CoA + H2O + Oxaloacetate => Citrate + Coenzyme A + H+  (cytosol)
   Genes: WP_075001447.1 or WP_075002653.1

8. Aconitase, EC 4.2.1.3
   Citrate <=> Isocitrate  (cytosol)
   Genes: WP_074999907.1

9. Isocitrate dehydrogenase (NADP), EC 1.1.1.42
   Isocitrate + Nicotinamide adenine dinucleotide phosphate <=> 2-Oxoglutarate + CO2 + Nicotinamide adenine dinucleotide phosphate - reduced  (cytosol)
   Genes: WP_074998386.1

10. 2 oxoglutarate decarboxylase, EC 4.1.1.71
   2-Oxoglutarate + H+ => CO2 + Succinic semialdehyde  (cytosol)
   Genes: WP_075001993.1

11. Succinate dehydrogenase, EC 1.3.5.1
   Flavin adenine dinucleotide reduced + Fumarate => Flavin adenine dinucleotide oxidized + Succinate  (cytosol)
   Genes: (WP_037706945.1 and WP_075001728.1 and WP_075002101.1 and WP_075002102.1) or (WP_037706945.1 and WP_075001729.1 and WP_075002101.1 and WP_075002102.1) or (WP_037706945.1 and WP_075002101.1 and WP_075002102.1 and WP_075002103.1)

Genes: WP_074999907.1, WP_074998370.1, WP_074999011.1, WP_075001447.1, WP_075002653.1, WP_037706945.1, WP_075001728.1, WP_075002101.1, WP_075002102.1, WP_075001729.1, WP_075002103.1, WP_075001758.1, WP_075001839.1, WP_074998386.1, WP_075002123.1, WP_079171883.1, WP_075001993.1, WP_075002133.1, WP_075002134.1